One subsystem of EMBL GEMs Leptospirillum ferrooxidans C2 3, a genome-scale metabolic model of Leptospirillum ferrooxidans C2 3: 3 reactions.
The model file names no subsystems; reactions are grouped by the subsystem or pathway that their identifiers have in BiGG, VMH, KEGG or MetaCyc, so a group may be only a fragment of its pathway.

reaction | equation | compartment | EC | gene rule | PMID
Metanesulfonate reductase  NADPH2 | 3 H2O + 3 NADP+ + Methanethiol ⇌ 4 H+ + Methanesulfonate + 3 NADPH | cytosol | 1.8.2.2 | - | -
PAPSSH | H2O + 3'-Phosphoadenylyl sulfate → 2 H+ + Adenosine 3',5'-bisphosphate + Sulfate | cytosol | 3.6.2.2 | - | -
Thiosulfate Reductase | 2 Reduced glutathione + Thiosulfate ⇌ Oxidized glutathione + Hydrogen sulfide + Sulfite | cytosol | 2.8.1.3 | - | -

Subsystem: Sulfur metabolism